BIRC2
Organism: Homo sapiens
Modification: phosphorylation
Evidence: text mining, prediction, high-throughput screens or automatic expansion of pathway diagrams; not curated as such by hand; the effect may be indirect
Protein name: Baculoviral IAP repeat-containing protein 2

Proteins and sites reported downstream:
AQP2: Thr269 [Sparser; PMID 29650969]
MCL1: Ser159 [REACH, Sparser; PMID 24261825]